A KEGG organism pathway
Organism: Gamma proteobacterium HdN1 (Prokaryotes > Bacteria > other Gammaproteobacteria > unclassified Gammaproteobacteria)
Derived from the reference map by orthology, which does not show that the pathway is active here.

Reactions
* UDP-glucose <=> UDP-glucuronate. UDP-glucose + H2O + 2 NAD+ <=> UDP-glucuronate + 2 NADH + 2 H+ (R00286, EC 1.1.1.22). Catalysed by UDPglucose 6-dehydrogenase: ugd (HDN1F_10520).
* D-Glucose 1-phosphate => UDP-glucose. UTP + D-Glucose 1-phosphate <=> Diphosphate + UDP-glucose (R00289, EC 2.7.7.9). Catalysed by UTP--glucose-1-phosphate uridylyltransferase: galU (HDN1F_34660).
* D-Ribulose 5-phosphate <=> D-Xylulose 5-phosphate (R01529, EC 5.1.3.1). Catalysed by ribulose-phosphate 3-epimerase: rpe (HDN1F_20950).

The pathway described above: Pentose and glucuronate interconversions - Gamma proteobacterium HdN1
KEGG pathway gpb00040
Class: Metabolism > Carbohydrate metabolism
